DNA damage response > DNA damage sensing and signalling > DNA damage checkpoint activation > 9-1-1 DNA damage sensor complex > component HUS1
Zea mays, MapMan bin assignment (PLAZA 5.0)

Identifier: 14.1.3.2.3
Parent bin: DNA damage response > DNA damage sensing and signalling > DNA damage checkpoint activation > 9-1-1 DNA damage sensor complex

Genes assigned to this bin (1):
- LOC100282451 (hus1-like protein)
